A KEGG organism pathway
Organism: Pseudomonas denitrificans (nom. rej.) (Prokaryotes > Bacteria > other Gammaproteobacteria > Halopseudomonas)
Derived from the reference map by orthology, which does not show that the pathway is active here.

Reactions
L-Asparaginyl-tRNA(Asn) => L-Aspartyl-tRNA(Asn). L-Asparaginyl-tRNA(Asn) + L-Glutamate + Orthophosphate + ADP <=> L-Aspartyl-tRNA(Asn) + L-Glutamine + ATP + H2O (R04212, EC 6.3.5.6). Catalysed by aspartyl-tRNA(Asn)/glutamyl-tRNA(Gln) amidotransferase subunit A: gatA (F1C79_30475); aspartyl-tRNA(Asn)/glutamyl-tRNA(Gln) amidotransferase subunit B: gatB (F1C79_30470); aspartyl-tRNA(Asn)/glutamyl-tRNA(Gln) amidotransferase subunit C: gatC (F1C79_30480).
Glutaminyl-tRNA => L-Glutamyl-tRNA(Gln). Glutaminyl-tRNA + L-Glutamate + Orthophosphate + ADP <=> L-Glutamyl-tRNA(Gln) + L-Glutamine + ATP + H2O (R03905, EC 6.3.5.7). Catalysed by aspartyl-tRNA(Asn)/glutamyl-tRNA(Gln) amidotransferase subunit A: gatA; aspartyl-tRNA(Asn)/glutamyl-tRNA(Gln) amidotransferase subunit B: gatB; aspartyl-tRNA(Asn)/glutamyl-tRNA(Gln) amidotransferase subunit C: gatC.
L-Glutamate => L-Glutamyl-tRNA(Glu). tRNA(Glu) + L-Glutamate + ATP <=> L-Glutamyl-tRNA(Glu) + Diphosphate + AMP (R05578, EC 6.1.1.17). Catalysed by glutamyl-tRNA synthetase: F1C79_14230.

Other genes on the map
F1C79_03315: tRNA-Ala [K14218]
F1C79_14215: tRNA-Ala [K14218]
F1C79_14225: tRNA-Ala [K14218]
F1C79_19385: tRNA-Ala [K14218]
F1C79_23565: tRNA-Ala [K14218]
F1C79_28150: tRNA-Ala [K14218]
F1C79_02350: tRNA-Arg [K14219]
F1C79_02355: tRNA-Arg [K14219]
F1C79_02385: tRNA-Arg [K14219]
F1C79_04110: tRNA-Arg [K14219]
F1C79_26050: tRNA-Arg [K14219]
F1C79_14260: tRNA-Asn [K14220]
F1C79_29965: tRNA-Asn [K14220]
F1C79_14045: tRNA-Asp [K14221]
F1C79_14050: tRNA-Asp [K14221]
F1C79_15910: tRNA-Asp [K14221]
F1C79_09700: tRNA-Cys [K14222]
F1C79_19165: tRNA-Gln [K14223]
F1C79_19170: tRNA-Gln [K14223]
F1C79_12940: tRNA-Glu [K14224]
F1C79_14210: tRNA-Glu [K14224]
F1C79_14220: tRNA-Glu [K14224]
F1C79_09705: tRNA-Gly [K14225]
F1C79_12925: tRNA-Gly [K14225]
F1C79_12930: tRNA-Gly [K14225]
F1C79_12935: tRNA-Gly [K14225]
F1C79_28185: tRNA-Gly [K14225]
F1C79_31620: tRNA-Gly [K14225]
F1C79_04115: tRNA-His [K14226]
F1C79_03310: tRNA-Ile [K14227]
F1C79_19390: tRNA-Ile [K14227]
F1C79_23570: tRNA-Ile [K14227]
F1C79_28145: tRNA-Ile [K14227]
F1C79_04120: tRNA-Leu [K14228]
F1C79_09695: tRNA-Leu [K14228]
F1C79_17220: tRNA-Leu [K14228]
F1C79_19665: tRNA-Leu [K14228]
F1C79_20910: tRNA-Leu [K14228]
F1C79_20915: tRNA-Leu [K14228]
F1C79_16100: tRNA-Lys [K14229]
F1C79_29975: tRNA-Lys [K14229]
F1C79_15490: tRNA-Met [K14230]
F1C79_15495: tRNA-Met [K14230]
F1C79_15500: tRNA-Met [K14230]
F1C79_19195: tRNA-Met [K14230]
F1C79_19660: tRNA-Met [K14230]
F1C79_22055: tRNA-Phe [K14231]
F1C79_03095: tRNA-OTHER [K14232]
F1C79_13770: tRNA-Pro [K14232]
F1C79_29970: tRNA-Pro [K14232]
F1C79_02345: tRNA-Ser [K14233]
F1C79_09730: tRNA-Ser [K14233]
F1C79_13100: tRNA-Ser [K14233]
F1C79_16045: tRNA-Ser [K14233]
F1C79_22110: tRNA-Thr [K14234]
F1C79_28190: tRNA-Thr [K14234]
F1C79_30100: tRNA-Thr [K14234]
F1C79_28200: tRNA-Trp [K14235]
F1C79_28180: tRNA-Tyr [K14236]
F1C79_03020: tRNA-Val [K14237]
F1C79_14055: tRNA-Val [K14237]
F1C79_15915: tRNA-Val [K14237]
F1C79_20270: tRNA-Sec [K14238]

Name of this pathway: Aminoacyl-tRNA biosynthesis - Pseudomonas denitrificans (nom. rej.)
KEGG pathway pden00970
Class: Genetic Information Processing > Translation
